Organism: Dorea longicatena. Proteins placed by automatic annotation (unreviewed entries).

Sub-pathway: L-serine from 3-phospho-D-glycerate
Step 1 of 3: phosphoglycerate dehydrogenase (EC 1.1.1.95); 2-oxoglutarate reductase (EC 1.1.1.399). Genes: DW265_08230 (A0A414SVC1)
  (2R)-3-phosphoglycerate + NAD(+) = 3-phosphooxypyruvate + NADH + H(+) [RHEA:12641]
  (R)-2-hydroxyglutarate + NAD(+) = 2-oxoglutarate + NADH + H(+) [RHEA:49612]
Step 2 of 3: phosphoserine transaminase (EC 2.6.1.52). Genes: serC (DW265_08235, A0A414SV83)
  O-phospho-L-serine + 2-oxoglutarate = 3-phosphooxypyruvate + L-glutamate [RHEA:14329]
  4-(phosphooxy)-L-threonine + 2-oxoglutarate = (R)-3-hydroxy-2-oxo-4-phosphooxybutanoate + L-glutamate [RHEA:16573]

Pathway: L-serine biosynthesis (amino-acid biosynthesis) in Dorea longicatena.
